Organism: Brachypodium distachyon. Proteins placed by automatic annotation (unreviewed entries).

Sub-pathway: UMP from uridine
Step 1 of 1: uridine/cytidine kinase (EC 2.7.1.48). Genes: LOC100840869 (I1IRK8), LOC100846155 (I1ISV4), LOC100835737 (A0A0Q3QBI4)
  uridine + ATP = UMP + ADP + H(+) [RHEA:16825]
  cytidine + ATP = CMP + ADP + H(+) [RHEA:24674]
Step 1 of 1: uridine/cytidine kinase (EC 2.7.1.48). Genes: LOC100846619 (I1HZG6)
  cytidine + ATP = CMP + ADP + H(+) [RHEA:24674]
  uridine + ATP = UMP + ADP + H(+) [RHEA:16825]

Not placed at a step:
Other members. Genes: LOC100821601 (I1HIU1), LOC100823260 (I1HKI9)

Pathway: UMP biosynthesis via salvage pathway (pyrimidine metabolism) in Brachypodium distachyon.
